FAD biosynthesis in Thermoflexibacter ruber

Class: Cofactor biosynthesis. Proteins placed by automatic annotation (unreviewed entries).

Sub-pathway: FAD from FMN
Step 1 of 1: FAD synthase (EC 2.7.7.2); riboflavin kinase (EC 2.7.1.26). Genes: SAMN04488541_100320 (A0A1I2BIB9)
  FMN + ATP + H(+) = FAD + diphosphate [RHEA:17237]
  riboflavin + ATP = FMN + ADP + H(+) [RHEA:14357]
